Vesicle trafficking > post-Golgi trafficking > clathrin coated vesicle (CCV) machinery > AP-3 cargo adaptor complex > small subunit sigma (AP3S)
Physcomitrium patens, MapMan bin assignment (PLAZA 5.0)

Identifier: 22.3.1.4.4
Parent bin: Vesicle trafficking > post-Golgi trafficking > clathrin coated vesicle (CCV) machinery > AP-3 cargo adaptor complex

Genes assigned to this bin (3):
- LOC112289488 (AP-3 complex subunit sigma)
- LOC112281531 (AP-1 complex subunit sigma-1)
- LOC112278050 (AP-1 complex subunit sigma-1)
